BH3-only proteins associate with and inactivate anti-apoptotic BCL-2 members

Organism: Mus musculus
Source: Reactome R-MMU-111453; GO: positive regulation of intrinsic apoptotic signaling pathway (GO:2001244)

Inferred computationally, by protein orthology, from the curated human pathway; names of forms and residue numbers follow that pathway's proteins.

References, PMID: 12624108, 10807576, 11463392, 7834748, 11546872

Part of: Intrinsic Pathway for Apoptosis

Steps (the source gives no order):

Step 1: Sequestration of tBID by BCL-2
Reaction: MYS-BID(61-195) + BCL2 -> tBID:BCL-2
Compartment: mitochondrial outer membrane
Where:
  MYS-BID(61-195): with myristoylated residue
  tBID:BCL-2 = complex of MYS-BID(61-195), BCL2
References, PMID: 12624108
Follows, from another pathway: Translocation of tBID to mitochondria (in Activation of BID and translocation to mitochondria)
Leads on, in another pathway, to: BAD displaces tBID from BCL-2 sequestration (in Activation of BAD and translocation to mitochondria)

Step 2: BH3-only proteins associate with and inactivate anti-apoptotic BCL-2
Reaction: Bcl-2 interacting BH-3 only proteins + BCL2 -> Bcl2:BH3-only protein complex
Compartment: mitochondrial outer membrane
Where:
  Bcl-2 interacting BH-3 only proteins = any of phospho-Bcl2l11 {phosphorylated residue}, p-BMF, PMAIP1, BAD
  p-BMF: with phosphorylated residue
  Bcl2:BH3-only protein complex = complex of Bcl-2 interacting BH-3 only proteins, BCL2
References, PMID: 12624108, 10807576, 11463392, 7834748, 11546872, 10198631
Follows, from another pathway: Translocation of tBID to mitochondria (in Activation of BID and translocation to mitochondria); Translocation of activated BAD protein to mitochondria (in Activation of BAD and translocation to mitochondria); Translocation of PMAIP1 (NOXA) to mitochondria (in Activation of NOXA and translocation to mitochondria); Translocation of BIM to mitochondria (in Activation of BIM and translocation to mitochondria); Translocation of BMF to mitochondria (in Activation of BMF and translocation to mitochondria)

Step 3: BH3 only proteins associate with and inactivate anti-apoptotic BCL-XL
Reaction: BCL2L1 + Bcl-XL interacting BH3-only proteins -> Bcl-XL:BH3-only protein complex
Compartment: mitochondrial outer membrane
Where:
  Bcl-XL interacting BH3-only proteins = any of MYS-BID(61-195), BAD, PMAIP1, phospho-Bcl2l11 {phosphorylated residue}
  Bcl-XL:BH3-only protein complex = complex of BCL2L1, Bcl-XL interacting BH3-only proteins
References, PMID: 10195903, 12624108, 10807576, 11463392, 10198631
Follows, from another pathway: Translocation of tBID to mitochondria (in Activation of BID and translocation to mitochondria); Translocation of activated BAD protein to mitochondria (in Activation of BAD and translocation to mitochondria); Translocation of PMAIP1 (NOXA) to mitochondria (in Activation of NOXA and translocation to mitochondria); Translocation of BIM to mitochondria (in Activation of BIM and translocation to mitochondria)

Step 4: BCL2 binds BCL2 antagonists
Reaction: BCL2 antagonists [cytosol] + BCL2 [mitochondrial outer membrane] -> BCL2:BCL2 antagonists [mitochondrial outer membrane]
Where:
  BCL2 antagonists = any of venetoclax, navitoclax, ABT-737
  venetoclax = venetoclax [Guide to Pharmacology:8318]
  navitoclax = navitoclax [Guide to Pharmacology:8319]
  ABT-737 = ABT-737 [Guide to Pharmacology:8320]
  BCL2:BCL2 antagonists = complex of BCL2 antagonists, BCL2
References, PMID: 18451170, 23291630, 24346116, 18309326, 18591385, 30972300, 17256834, 30671383, 30537511

Genes (7): Bad, Bcl2, Bcl2l1, Bcl2l11, Bid, Bmf, Pmaip1